Non-phosphorylated Entner-Doudoroff pathway in Sporolactobacillus terrae DRG1

Genome GCF_004014985.1 (Bacilli); 4 of 11 orthologous groups present.

- Gdh, Glucose 1-dehydrogenase (COG1063; EC 1.1.1.47): C0679_RS02590 (WP_128166096.1, 350 aa), C0679_RS09950 (WP_028976656.1, 333 aa)
  (1) D-glucose + NADP(+) = D-glucono-1,5-lactone + NADPH + H(+). (2) D-glucose + NAD(+) = D-glucono-1,5-lactone + NADH + H(+)
- GntF, Gluconate kinase (COG1070; EC 2.7.1.12): C0679_RS02605 (WP_128166099.1, 500 aa), C0679_RS03875 (WP_028976221.1, 513 aa)
  D-gluconate + ATP = 6-phospho-D-gluconate + ADP + H(+)
- Gad, Gluconate dehydratase (COG4948; EC 4.2.1.39): C0679_RS07455 (WP_128166692.1, 360 aa), C0679_RS07525 (WP_128166709.1, 370 aa)
  D-gluconate = 2-dehydro-3-deoxy-D-gluconate + H2O
- GarK, Glycerate 2-kinase (COG1929; EC 2.7.1.165): C0679_RS00085 (WP_028978151.1, 382 aa)
  (R)-glycerate + ATP = (2R)-2-phosphoglycerate + ADP + H(+)
Not found in this genome: Gld (COG2303), Gnl (COG3386), GntK (COG3265), CutA (COG1529), CutB (COG1319), CutC (COG2080), GckA (COG2379)
